Heme O biosynthesis in Candidatus Thermokryptus mobilis

Class: Porphyrin-containing compound metabolism. Proteins placed by automatic annotation (unreviewed entries).

Sub-pathway: heme O from protoheme
Step 1 of 1: heme o synthase (EC 2.5.1.141). Genes: ctaB (JGI1_01103, A0A0S4N0S6)
  heme b + (2E,6E)-farnesyl diphosphate + H2O = Fe(II)-heme o + diphosphate [RHEA:28070]
